Organism: Coprothermobacter proteolyticus DSM 5265. Proteins placed by automatic annotation (unreviewed entries).

Sub-pathway: L-threonine from L-aspartate
Step 1 of 5: aspartate kinase (EC 2.7.2.4). Genes: COPRO5265_0015 (B5Y6I9)
  L-aspartate + ATP = 4-phospho-L-aspartate + ADP [RHEA:23776]

Pathway: L-threonine biosynthesis (amino-acid biosynthesis) in Coprothermobacter proteolyticus DSM 5265.
